One subsystem of Gut microbiome atlas model msp_1172, a genome-scale metabolic model of unclassified Christensenellaceae-Catabacteriaceae (metagenomic species pangenome msp_1172): 8 reactions.
The model file names no subsystems; reactions are grouped by the subsystem or pathway that their identifiers have in BiGG, VMH, KEGG or MetaCyc, so a group may be only a fragment of its pathway.

reaction | equation | compartment | EC | gene rule | PMID
5-Aminolevulinate hydro-lyase(adding 5-aminolevulinate and | 2 5-Aminolevulinate -> 2 H2O + H+ + Porphobilinogen | cytosol | 4.2.1.24 | - | -
Porphobilinogen ammonia-lyase (polymerizing) | H2O + 4 Porphobilinogen -> 4 NH3 + Hydroxymethylbilane | cytosol | 2.5.1.61, 4.3.1.8 | - | -
Hydroxymethylbilane hydro-lyase(cyclizing) | Hydroxymethylbilane <-> H2O + UroporphyrinogenIII | cytosol | 4.2.1.75 | - | -
Protoporphyrin ferro-lyase | Protoporphyrin + Fe2+ -> Heme + 2 H+ | cytosol | 4.99.1.1 | - | -
(S)-4-Amino-5-oxopentanoate 4,5-aminomutase | 5-Aminolevulinate <-> L-Glutamate1-semialdehyde | cytosol | 5.4.3.8 | - | -
L-glutamate-semialdehyde: NADP+ | NADPH + H+ + L-Glutamyl-tRNA-Glu <-> NADP + L-Glutamate1-semialdehyde + tRNA-Glu | cytosol | 1.2.1.70 | - | -
L-Glutamate:tRNA(Glu) ligase (AMP-forming) | ATP + L-Glutamate + H+ + tRNA-Glu -> PPi + AMP + L-Glutamyl-tRNA-Glu | cytosol | 6.1.1.17, 6.1.1.24 | - | -
coproporphyrinogen-III:S-adenosyl-L-methionine | 2 S-Adenosyl-L-methionine + CoproporphyrinogenIII <-> 2 CO2 + 2 L-Methionine + ProtoporphyrinogenIX + 2 5'-Deoxyadenosine | cytosol | 1.3.99.22 | - | -

Subsystem: Porphyrin and chlorophyll metabolism